Pathway: Chloroalkane and chloroalkene degradation - Yoonia algicola
KEGG pathway yag00625
Organism: Yoonia algicola (Prokaryotes > Bacteria > Alphaproteobacteria > Yoonia)
Genes are placed on KEGG's reference pathway by orthology. The organism may not use every step.
Only part of this genome's gene assignments is listed here.
Class: Metabolism > Xenobiotics biodegradation and metabolism

[Reactions]
- Chloroacetaldehyde => Chloroacetic acid. Chloroacetaldehyde + NAD+ + H2O <=> Chloroacetic acid + NADH + H+ (R05286, EC 1.2.1.3). Catalysed by aldehyde dehydrogenase (NAD+): AABB28_17210.
- trans-3-Chloroallyl aldehyde => trans-3-Chloroacrylic acid. trans-3-Chloroallyl aldehyde + H2O <=> trans-3-Chloroacrylic acid + 2 H+ (R05237, EC 1.2.1.3). Catalysed by aldehyde dehydrogenase (NAD+): AABB28_17210.
- cis-3-Chloroallyl aldehyde => cis-3-Chloroacrylic acid. cis-3-Chloroallyl aldehyde + H2O <=> cis-3-Chloroacrylic acid + 2 H+ (R05238, EC 1.2.1.3). Catalysed by aldehyde dehydrogenase (NAD+): AABB28_17210.
